# Homologous recombination - Roseburia faecis
KEGG pathway rfc03440
Organism: Roseburia faecis (Prokaryotes > Bacteria > Clostridia > Roseburia)
Derived from the reference map by orthology, which does not show that the pathway is active here.
Class: Genetic Information Processing > Replication and repair

## Genes
  recJ (ACIRUI_05410): (GenBank) single-stranded-DNA-specific exonuclease RecJ [K07462; EC 3.1.-.-]
  ACIRUI_12935: single-stranded DNA-binding protein [K03111]
  recF (ACIRUI_11480): (GenBank) DNA replication/repair protein RecF [K03629]
  recO (ACIRUI_04785): (GenBank) DNA repair protein RecO [K03584]
  recR (ACIRUI_13745): (GenBank) recombination mediator RecR [K06187]
  recA (ACIRUI_04435): (GenBank) recombinase RecA [K03553]
  polA (ACIRUI_05105): (GenBank) DNA polymerase I [K02335; EC 2.7.7.7]
  ruvA (ACIRUI_02980): (GenBank) Holliday junction branch migration protein RuvA [K03550]
  ruvB (ACIRUI_02985): (GenBank) Holliday junction branch migration DNA helicase RuvB [K03551; EC 5.6.2.4]
  recG (ACIRUI_03050): (GenBank) ATP-dependent DNA helicase RecG [K03655; EC 5.6.2.4]
  ACIRUI_08670: ATP-dependent RecD-like DNA helicase [K03581; EC 3.1.11.5]
  ACIRUI_16195: DNA polymerase III subunit alpha [K02337; EC 2.7.7.7]
  ACIRUI_02680: PolC-type DNA polymerase III [K03763; EC 2.7.7.7]
  dnaN (ACIRUI_11470): (GenBank) DNA polymerase III subunit beta [K02338; EC 2.7.7.7]
  dnaX (ACIRUI_13735): (GenBank) DNA polymerase III subunit gamma/tau [K02343; EC 2.7.7.7]
  holA (ACIRUI_01755): (GenBank) DNA polymerase III subunit delta [K02340; EC 2.7.7.7]
  ACIRUI_10745: ATP-binding protein [K02341; EC 2.7.7.7]
  ACIRUI_00660: exonuclease domain-containing protein [K02342; EC 2.7.7.7]
  ACIRUI_08360: PolC-type DNA polymerase III [K02342; EC 2.7.7.7]
  priA (ACIRUI_00290): (GenBank) primosomal protein N' [K04066; EC 5.6.2.4]
